Pathway: O-Antigen nucleotide sugar biosynthesis - Burkholderia lata
KEGG pathway bur00541
Organism: Burkholderia lata (Prokaryotes > Bacteria > Betaproteobacteria > Burkholderia)
The steps and any description are KEGG's general ones. This genome's genes are matched to them by orthology.
Class: Metabolism > Glycan biosynthesis and metabolism

[dTDP-L-Rha biosynthesis, Glc-1P => dTDP-L-Rha (module M00793, complete in this genome)]
(1) D-Glucose 1-phosphate => dTDP-glucose. dTTP + D-Glucose 1-phosphate <=> Diphosphate + dTDP-glucose (R02328, EC 2.7.7.24). Catalysed by glucose-1-phosphate thymidylyltransferase: Bcep18194_A3970.
(2) dTDP-glucose => dTDP-4-oxo-6-deoxy-D-glucose. dTDP-glucose <=> dTDP-4-oxo-6-deoxy-D-glucose + H2O (R06513, EC 4.2.1.46). Catalysed by dTDP-glucose 4,6-dehydratase: Bcep18194_A3969.
(3) dTDP-4-oxo-6-deoxy-D-glucose <=> dTDP-4-dehydro-beta-L-rhamnose (R06514, EC 5.1.3.13). Catalysed by dTDP-4-dehydrorhamnose 3,5-epimerase: Bcep18194_A3971.
(4) dTDP-4-dehydro-beta-L-rhamnose => dTDP-L-rhamnose. dTDP-L-rhamnose + NADP+ <=> dTDP-4-dehydro-beta-L-rhamnose + NADPH + H+ (R02777, EC 1.1.1.133). Catalysed by dTDP-4-dehydrorhamnose reductase: Bcep18194_C7602, Bcep18194_A3972.

[GDP-6-deoxy-Tal biosynthesis, GDP-Man => GDP-6-deoxy-Tal (module M01019, complete in this genome)]
(1) GDP-mannose => GDP-4-dehydro-6-deoxy-D-mannose. GDP-mannose <=> GDP-4-dehydro-6-deoxy-D-mannose + H2O (R00888, EC 4.2.1.47). Catalysed by GDPmannose 4,6-dehydratase: Bcep18194_B2115.
(2) GDP-4-dehydro-6-deoxy-D-mannose => GDP-6-deoxy-D-talose. GDP-6-deoxy-D-talose + NAD+ <=> GDP-4-dehydro-6-deoxy-D-mannose + NADH + H+ (R03396, EC 1.1.1.135). Catalysed by GDP-6-deoxy-D-talose 4-dehydrogenase: Bcep18194_B2116. Alternatively: GDP-6-deoxy-D-talose + NADP+ <=> GDP-4-dehydro-6-deoxy-D-mannose + NADPH + H+ (R03398, EC 1.1.1.135). Catalysed by GDP-6-deoxy-D-talose 4-dehydrogenase: Bcep18194_B2116.

[Further reactions]
* UDP-glucose => UDP-glucuronate. UDP-glucose + H2O + 2 NAD+ <=> UDP-glucuronate + 2 NADH + 2 H+ (R00286, EC 1.1.1.22). Catalysed by UDPglucose 6-dehydrogenase: Bcep18194_B2275, Bcep18194_B0866, Bcep18194_A4164.
* CDP-4-dehydro-6-deoxy-D-glucose => CDP-4-dehydro-3,6-dideoxy-D-glucose. CDP-4-dehydro-3,6-dideoxy-D-glucose + NAD+ + H2O <=> CDP-4-dehydro-6-deoxy-D-glucose + NADH + H+ (R03391, EC 1.17.1.1). Catalysed by CDP-4-dehydro-6-deoxyglucose reductase, E3: Bcep18194_A5822.
* CDP-4-dehydro-6-deoxy-D-glucose => CDP-4-dehydro-3,6-dideoxy-D-glucose. CDP-4-dehydro-3,6-dideoxy-D-glucose + NADP+ + H2O <=> CDP-4-dehydro-6-deoxy-D-glucose + NADPH + H+ (R03392, EC 1.17.1.1). Catalysed by CDP-4-dehydro-6-deoxyglucose reductase, E3: Bcep18194_A5822.
* dTDP-4-oxo-6-deoxy-D-glucose => dTDP-4-amino-4,6-dideoxy-D-galactose. dTDP-4-amino-4,6-dideoxy-D-galactose + 2-Oxoglutarate <=> dTDP-4-oxo-6-deoxy-D-glucose + L-Glutamate (R04438, EC 2.6.1.59). Catalysed by dTDP-4-amino-4,6-dideoxygalactose transaminase: Bcep18194_A3334.
* UDP-N-acetyl-alpha-D-glucosamine <=> UDP-N-acetyl-D-mannosamine (R00420, EC 5.1.3.14). Catalysed by UDP-N-acetylglucosamine 2-epimerase (non-hydrolysing): Bcep18194_A3974, Bcep18194_A4466.
* D-Mannose 1-phosphate <=> GDP-mannose. GTP + D-Mannose 1-phosphate <=> Diphosphate + GDP-mannose (R00885, EC 2.7.7.13). Catalysed by mannose-1-phosphate guanylyltransferase / mannose-6-phosphate isomerase: Bcep18194_B2277, Bcep18194_A3856, Bcep18194_B1812, Bcep18194_A3979.
* D-Glucose 1-phosphate <=> UDP-glucose. UTP + D-Glucose 1-phosphate <=> Diphosphate + UDP-glucose (R00289, EC 2.7.7.9). Catalysed by UTP--glucose-1-phosphate uridylyltransferase: Bcep18194_C7385, Bcep18194_B2109, Bcep18194_A4584.
* N-Acetyl-alpha-D-glucosamine 1-phosphate => UDP-N-acetyl-alpha-D-glucosamine. UTP + N-Acetyl-alpha-D-glucosamine 1-phosphate <=> Diphosphate + UDP-N-acetyl-alpha-D-glucosamine (R00416, EC 2.7.7.23). Catalysed by bifunctional UDP-N-acetylglucosamine pyrophosphorylase / glucosamine-1-phosphate N-acetyltransferase: Bcep18194_A6330.

[Other genes on the map]
* Bcep18194_A3986: UDP-galactose 4-epimerase [K01784; EC 5.1.3.2]

[Modules complete in this genome]
* CMP-KDO biosynthesis, ribulose-5P => CMP-KDO (M00063)
* ADP-LDmanHep biosynthesis, sedoheptulose-7P => ADP-LDmanHep (M00064)
* dTDP-L-Rha biosynthesis, Glc-1P => dTDP-L-Rha (M00793)
* GDP-6-deoxy-Tal biosynthesis, GDP-Man => GDP-6-deoxy-Tal (M01019)
